One subsystem of Gut microbiome atlas model msp_2066, a genome-scale metabolic model of unclassified Megasphaera (metagenomic species pangenome msp_2066): 9 reactions.
The model file names no subsystems; reactions are grouped by the subsystem or pathway that their identifiers have in BiGG, VMH, KEGG or MetaCyc, so a group may be only a fragment of its pathway.

1. (S)-Malate:NADP+ oxidoreductase(oxaloacetate-decarboxylating), EC 1.1.1.38, 1.1.1.39, 1.1.1.40, 4.1.1.3
   NAD + L-Malate <-> NADH + CO2 + Pyruvate  (cytosol)

2. ATP:pyruvate,water phosphotransferase, EC 2.7.9.2
   H2O + ATP + Pyruvate -> Phosphate + AMP + Phosphoenolpyruvate + H+  (cytosol)

3. NTP:pyruvate O2-phosphotransferase, EC 2.7.1.40
   Phosphoenolpyruvate + NDP -> Pyruvate + NTP  (cytosol)

4. Pyruvate:oxygen 2-oxidoreductase (phosphorylating), EC 1.2.3.3
   O2 + Phosphate + Pyruvate + 2 H+ -> CO2 + H2O2 + Acetylphosphate  (cytosol)

5. (S)-Malate:NADP+ oxidoreductase(oxaloacetate-decarboxylating), EC 1.1.1.38, 1.1.1.39, 1.1.1.40, 4.1.1.3
   NADP + L-Malate <-> NADPH + CO2 + Pyruvate  (cytosol)

6. Oxaloacetate carboxy-lyase, EC 4.1.1.3
   Oxaloacetate + H+ -> CO2 + Pyruvate  (cytosol)

7. Acetyl-CoA:propanoate CoA-transferase, EC 2.8.3.1
   Acetyl-CoA + Propionate <-> Acetate + Propionyl-CoA  (cytosol)

8. S-(2-Hydroxyacyl)glutathione hydrolase, EC 3.1.2.6
   H2O + (R)-S-Lactoylglutathione -> GSH + H+ + D-Lactate  (cytosol)

9. (R)-S-Lactoylglutathione methylglyoxal-lyase (isomerizing), EC 4.4.1.5
   (R)-S-Lactoylglutathione -> GSH + 2-Oxopropanal  (cytosol)

Subsystem: Pyruvate metabolism